3,4-dihydroxybenzoate biosynthesis in Actinomadura physcomitrii

Class: Aromatic compound metabolism. Proteins placed by automatic annotation (unreviewed entries).

Sub-pathway: 3,4-dihydroxybenzoate from 3-dehydroquinate
Step 2 of 2: 3-dehydroshikimate dehydratase (EC 4.2.1.118). Genes: F8568_004820 (A0A6I4MAP0)
  3-dehydroshikimate = 3,4-dihydroxybenzoate + H2O [RHEA:24848]
